Pathway: Novobiocin biosynthesis - Lentzea guizhouensis
KEGG pathway led00401
Organism: Lentzea guizhouensis (Prokaryotes > Bacteria > Actinomycetota > Lentzea)
Derived from the reference map by orthology, which does not show that the pathway is active here.
Class: Metabolism > Biosynthesis of other secondary metabolites

Reactions:
- L-Tyrosine <=> 3-(4-Hydroxyphenyl)pyruvate. L-Tyrosine + 2-Oxoglutarate <=> 3-(4-Hydroxyphenyl)pyruvate + L-Glutamate (R00734, EC 2.6.1.1, 2.6.1.9). Catalysed by aspartate aminotransferase: BBK82_32770; histidinol-phosphate aminotransferase: BBK82_13530, BBK82_23235, BBK82_08880.
- Prephenate => 3-(4-Hydroxyphenyl)pyruvate. Prephenate + NAD+ <=> 3-(4-Hydroxyphenyl)pyruvate + CO2 + NADH + H+ (R01728, EC 1.3.1.12). Catalysed by prephenate dehydrogenase: BBK82_13395.
